# Protein modification > glycosylation > N-linked glycosylation > dolichol-phosphate-linked oligosaccharide precursor assembly > alpha-1,2 glucosyltransferase (ALG10)

Organism: Lonicera japonica
Source: MapMan bin assignment (PLAZA 5.0)

Genes assigned to this bin (1):
- Lj3C968G10

Identifier: 18.1.1.4.11
Parent bin: Protein modification > glycosylation > N-linked glycosylation > dolichol-phosphate-linked oligosaccharide precursor assembly
